Organism: Oryza sativa Indica Group
Source: PlantRegMap (part 7 of 9)
Method: promoter scan with the factor's binding motif, no further support

Genes with the motif in their promoter, continued:
BGIOSGA019049, BGIOSGA009089, BGIOSGA008454, BGIOSGA038382, BGIOSGA002389, BGIOSGA007023, BGIOSGA020476, BGIOSGA011618, BGIOSGA020864, BGIOSGA001652, BGIOSGA008657, BGIOSGA034335, BGIOSGA025202, BGIOSGA012698, BGIOSGA016804, BGIOSGA033688, BGIOSGA006837, BGIOSGA025304, BGIOSGA001954, BGIOSGA033370, BGIOSGA022018, BGIOSGA018096, BGIOSGA011984, BGIOSGA003752, BGIOSGA033010,
BGIOSGA011666, BGIOSGA036508, BGIOSGA024529, BGIOSGA012513, BGIOSGA000234, BGIOSGA008040, BGIOSGA026267, BGIOSGA018722, BGIOSGA007820, BGIOSGA033114, BGIOSGA008373, BGIOSGA020641, BGIOSGA023047, BGIOSGA010844, BGIOSGA031251, BGIOSGA011365, BGIOSGA035751, BGIOSGA010874, BGIOSGA038673, BGIOSGA006512, BGIOSGA007038, BGIOSGA027604, BGIOSGA019767, BGIOSGA035781, BGIOSGA033275,
BGIOSGA002936, BGIOSGA011057, BGIOSGA005021, BGIOSGA007000, BGIOSGA009822, BGIOSGA016190, BGIOSGA040745, BGIOSGA005215, BGIOSGA031176, BGIOSGA006075, BGIOSGA026713, BGIOSGA037741, BGIOSGA011462, BGIOSGA007501, BGIOSGA037081, BGIOSGA006134, BGIOSGA035023, BGIOSGA001943, BGIOSGA000950, BGIOSGA004689, BGIOSGA012629, BGIOSGA025046, BGIOSGA010363, BGIOSGA021811, BGIOSGA003608,
BGIOSGA022252, BGIOSGA018865, BGIOSGA013896, BGIOSGA029496, BGIOSGA007723, BGIOSGA033427, BGIOSGA013406, BGIOSGA028725, BGIOSGA016341, BGIOSGA017899, BGIOSGA037774, BGIOSGA025713, BGIOSGA037303, BGIOSGA000911, BGIOSGA027524, BGIOSGA037101, BGIOSGA032899, BGIOSGA006920, BGIOSGA035310, BGIOSGA022259, BGIOSGA005179, BGIOSGA008679, BGIOSGA019071, BGIOSGA022632, BGIOSGA021867,
BGIOSGA002609, BGIOSGA009184, BGIOSGA035974, BGIOSGA013793, BGIOSGA035389, BGIOSGA012282, BGIOSGA000041, BGIOSGA006957, BGIOSGA017275, BGIOSGA026316, BGIOSGA031264, BGIOSGA012208, BGIOSGA024127, BGIOSGA007584, BGIOSGA008879, BGIOSGA000961, BGIOSGA039253, BGIOSGA004745, BGIOSGA032620, BGIOSGA014368, BGIOSGA033951, BGIOSGA032536, BGIOSGA006450, BGIOSGA002577, BGIOSGA028744,
BGIOSGA032735, BGIOSGA009207, BGIOSGA035016, BGIOSGA014882, BGIOSGA028125, BGIOSGA006014, BGIOSGA018708, BGIOSGA028334, BGIOSGA026746, BGIOSGA030085, BGIOSGA012320, BGIOSGA005009, BGIOSGA025508, BGIOSGA014377, BGIOSGA013699, BGIOSGA009824, BGIOSGA014924, BGIOSGA003421, BGIOSGA027107, BGIOSGA030881, BGIOSGA032547, BGIOSGA023031, BGIOSGA038763, BGIOSGA020382, BGIOSGA027008,
BGIOSGA026664, BGIOSGA036312, BGIOSGA013228, BGIOSGA017453, BGIOSGA007320, BGIOSGA038671, BGIOSGA000329, BGIOSGA031386, BGIOSGA014612, BGIOSGA028444, BGIOSGA025027, BGIOSGA027591, BGIOSGA023846, BGIOSGA021787, BGIOSGA035362, BGIOSGA009112, BGIOSGA014021, BGIOSGA013821, BGIOSGA029091, BGIOSGA000247, BGIOSGA031995, BGIOSGA002932, BGIOSGA013719, BGIOSGA016577, BGIOSGA016877,
BGIOSGA031646, BGIOSGA030389, BGIOSGA017857, BGIOSGA018627, BGIOSGA007673, BGIOSGA028178, BGIOSGA014575, BGIOSGA003113, BGIOSGA004433, BGIOSGA004199, BGIOSGA036522, BGIOSGA029198, BGIOSGA029939, BGIOSGA026209, BGIOSGA007278, BGIOSGA020759, BGIOSGA018578, BGIOSGA037699, BGIOSGA003405, BGIOSGA006087, BGIOSGA002960, BGIOSGA005938, BGIOSGA037211, BGIOSGA029520, BGIOSGA007753,
BGIOSGA009090, BGIOSGA011518, BGIOSGA023827, BGIOSGA025475, BGIOSGA017124, BGIOSGA026261, BGIOSGA037980, BGIOSGA000771, BGIOSGA037957, BGIOSGA010457, BGIOSGA004432, BGIOSGA010079, BGIOSGA023215, BGIOSGA002200, BGIOSGA029994, BGIOSGA003281, BGIOSGA002044, BGIOSGA004171, BGIOSGA034110, BGIOSGA006187, BGIOSGA001195, BGIOSGA020495, BGIOSGA017435, BGIOSGA009865, BGIOSGA013398,
BGIOSGA021835, BGIOSGA000685, BGIOSGA015323, BGIOSGA008099, BGIOSGA035351, BGIOSGA020635, BGIOSGA000215, BGIOSGA027182, BGIOSGA023245, BGIOSGA013619, BGIOSGA013243, BGIOSGA015318, BGIOSGA003296, BGIOSGA024828, BGIOSGA033034, BGIOSGA032782, BGIOSGA034759, BGIOSGA005983, BGIOSGA037224, BGIOSGA032883, BGIOSGA005845, BGIOSGA032750, BGIOSGA021298, BGIOSGA032690, BGIOSGA018886,
BGIOSGA006047, BGIOSGA011758, BGIOSGA001111, BGIOSGA034292, BGIOSGA016345, BGIOSGA031555, BGIOSGA036513, BGIOSGA000033, BGIOSGA011932, BGIOSGA005537, BGIOSGA017675, BGIOSGA017290, BGIOSGA023312, BGIOSGA009755, BGIOSGA001167, BGIOSGA022247, BGIOSGA008016, BGIOSGA008725, BGIOSGA029082, BGIOSGA036285, BGIOSGA006456, BGIOSGA000292, BGIOSGA029902, BGIOSGA011490, BGIOSGA005939,
BGIOSGA009962, BGIOSGA037813, BGIOSGA030540, BGIOSGA032674, BGIOSGA000505, BGIOSGA011166, BGIOSGA000765, BGIOSGA012744, BGIOSGA001874, BGIOSGA030035, BGIOSGA013710, BGIOSGA033189, BGIOSGA011473, BGIOSGA035938, BGIOSGA017280, BGIOSGA031758, BGIOSGA029350, BGIOSGA028857, BGIOSGA004168, BGIOSGA007127, BGIOSGA019688, BGIOSGA007607, BGIOSGA010938, BGIOSGA000517, BGIOSGA001653,
BGIOSGA005204, BGIOSGA014087, BGIOSGA006015, BGIOSGA007807, BGIOSGA023356, BGIOSGA001730, BGIOSGA022258, BGIOSGA037648, BGIOSGA009403, BGIOSGA040733, BGIOSGA030526, BGIOSGA003211, BGIOSGA002119, BGIOSGA025724, BGIOSGA004466, BGIOSGA023934, BGIOSGA026569, BGIOSGA011775, BGIOSGA027986, BGIOSGA005285, BGIOSGA011283, BGIOSGA008158, BGIOSGA009328, BGIOSGA038529, BGIOSGA012968,
BGIOSGA022670, BGIOSGA000035, BGIOSGA012150, BGIOSGA007646, BGIOSGA032893, BGIOSGA002096, BGIOSGA019125, BGIOSGA019799, BGIOSGA016257, BGIOSGA006946, BGIOSGA009120, BGIOSGA002378, BGIOSGA012305, BGIOSGA016657, BGIOSGA020157, BGIOSGA011026, BGIOSGA013264, BGIOSGA033046, BGIOSGA020701, BGIOSGA001831, BGIOSGA017791, BGIOSGA010642, BGIOSGA010749, BGIOSGA028747, BGIOSGA002752,
BGIOSGA023121, BGIOSGA031397, BGIOSGA010334, BGIOSGA007622, BGIOSGA034799, BGIOSGA032009, BGIOSGA005030, BGIOSGA023499, BGIOSGA023124, BGIOSGA016603, BGIOSGA013860, BGIOSGA005870, BGIOSGA000289, BGIOSGA033099, BGIOSGA036645, BGIOSGA022173, BGIOSGA012688, BGIOSGA003605, BGIOSGA038431, BGIOSGA019371, BGIOSGA036761, BGIOSGA005323, BGIOSGA030759, BGIOSGA023741, BGIOSGA000266,
BGIOSGA020855, BGIOSGA021648, BGIOSGA027497, BGIOSGA004990, BGIOSGA016852, BGIOSGA012780, BGIOSGA028592, BGIOSGA036698, BGIOSGA026984, BGIOSGA026688, BGIOSGA028829, BGIOSGA038949, BGIOSGA010758, BGIOSGA022703, BGIOSGA009394, BGIOSGA000431, BGIOSGA040582, BGIOSGA002018, BGIOSGA025519, BGIOSGA008997, BGIOSGA005130, BGIOSGA007329, BGIOSGA012759, BGIOSGA002403, BGIOSGA029566,
BGIOSGA022916, BGIOSGA014109, BGIOSGA009568, BGIOSGA031971, BGIOSGA023059, BGIOSGA025679, BGIOSGA007266, BGIOSGA020869, BGIOSGA036580, BGIOSGA021318, BGIOSGA014834, BGIOSGA031297, BGIOSGA012487, BGIOSGA002174, BGIOSGA031827, BGIOSGA009547, BGIOSGA000699, BGIOSGA028864, BGIOSGA007434, BGIOSGA011843, BGIOSGA031354, BGIOSGA009736, BGIOSGA033040, BGIOSGA028456, BGIOSGA019823,
BGIOSGA002984, BGIOSGA037452, BGIOSGA003676, BGIOSGA023868, BGIOSGA016100, BGIOSGA035105, BGIOSGA017372, BGIOSGA021823, BGIOSGA036097, BGIOSGA007751, BGIOSGA030071, BGIOSGA018653, BGIOSGA030640, BGIOSGA018824, BGIOSGA009205, BGIOSGA007628, BGIOSGA034672, BGIOSGA037382, BGIOSGA006983, BGIOSGA000998, BGIOSGA021133, BGIOSGA009722, BGIOSGA009439, BGIOSGA012446, BGIOSGA035615,
BGIOSGA007851, BGIOSGA038415, BGIOSGA007623, BGIOSGA013217, BGIOSGA018142, BGIOSGA031863, BGIOSGA014187, BGIOSGA016515, BGIOSGA020587, BGIOSGA006382, BGIOSGA002363, BGIOSGA021951, BGIOSGA023489, BGIOSGA026039, BGIOSGA033050, BGIOSGA008746, BGIOSGA013757, BGIOSGA029853, BGIOSGA027084, BGIOSGA035349, BGIOSGA025752, BGIOSGA016141, BGIOSGA018070, BGIOSGA040086, BGIOSGA026363,
BGIOSGA031729, BGIOSGA016738, BGIOSGA021541, BGIOSGA022566, BGIOSGA011215, BGIOSGA009314, BGIOSGA003443, BGIOSGA010466, BGIOSGA017735, BGIOSGA027291, BGIOSGA035669, BGIOSGA022829, BGIOSGA030698, BGIOSGA033919, BGIOSGA025563, BGIOSGA018268, BGIOSGA033573, BGIOSGA032013, BGIOSGA030857, BGIOSGA010632, BGIOSGA016658, BGIOSGA031780, BGIOSGA017702, BGIOSGA030185, BGIOSGA013592,
BGIOSGA014752, BGIOSGA015507, BGIOSGA031011, BGIOSGA032649, BGIOSGA000286, BGIOSGA013973, BGIOSGA027780, BGIOSGA037771, BGIOSGA017221, BGIOSGA015742, BGIOSGA017022, BGIOSGA031770, BGIOSGA020066, BGIOSGA034943, BGIOSGA002061, BGIOSGA014303, BGIOSGA030132, BGIOSGA024537, BGIOSGA036961, BGIOSGA000055, BGIOSGA021504, BGIOSGA035359, BGIOSGA002307, BGIOSGA004456, BGIOSGA036665,
BGIOSGA011429, BGIOSGA034922, BGIOSGA036417, BGIOSGA031921, BGIOSGA016562, BGIOSGA021924, BGIOSGA017726, BGIOSGA028590, BGIOSGA023464, BGIOSGA034096, BGIOSGA006511, BGIOSGA023890, BGIOSGA019041, BGIOSGA015780, BGIOSGA012349, BGIOSGA015531, BGIOSGA014498, BGIOSGA030679, BGIOSGA009785, BGIOSGA008782, BGIOSGA002083, BGIOSGA034991, BGIOSGA006324, BGIOSGA014455, BGIOSGA002527,
BGIOSGA024291, BGIOSGA008971, BGIOSGA029047, BGIOSGA033276, BGIOSGA014341, BGIOSGA006114, BGIOSGA001444, BGIOSGA012528, BGIOSGA012418, BGIOSGA032708, BGIOSGA021685, BGIOSGA012412, BGIOSGA007400, BGIOSGA026406, BGIOSGA025536, BGIOSGA009444, BGIOSGA022578, BGIOSGA012088, BGIOSGA027596, BGIOSGA034813, BGIOSGA020994, BGIOSGA003783, BGIOSGA004535, BGIOSGA036743, BGIOSGA004070,
BGIOSGA009833, BGIOSGA011663, BGIOSGA017623, BGIOSGA023735, BGIOSGA031935, BGIOSGA013722, BGIOSGA027347, BGIOSGA036260, BGIOSGA002024, BGIOSGA016246, BGIOSGA001448, BGIOSGA036017, BGIOSGA018073, BGIOSGA030432, BGIOSGA024233, BGIOSGA002351, BGIOSGA014040, BGIOSGA004422, BGIOSGA009776, BGIOSGA013647, BGIOSGA021815, BGIOSGA009224, BGIOSGA020007, BGIOSGA034129, BGIOSGA016277,
BGIOSGA022244, BGIOSGA001224, BGIOSGA020004, BGIOSGA021662, BGIOSGA014873, BGIOSGA024761, BGIOSGA006019, BGIOSGA002516, BGIOSGA022550, BGIOSGA030701, BGIOSGA034046, BGIOSGA006766, BGIOSGA014557, BGIOSGA031153, BGIOSGA024715, BGIOSGA025815, BGIOSGA035867, BGIOSGA030800, BGIOSGA033615, BGIOSGA009212, BGIOSGA040284, BGIOSGA017016, BGIOSGA019678, BGIOSGA026301, BGIOSGA035874,
BGIOSGA002506, BGIOSGA032947, BGIOSGA006519, BGIOSGA012261, BGIOSGA020241, BGIOSGA028025, BGIOSGA020430, BGIOSGA016481, BGIOSGA022938, BGIOSGA014479, BGIOSGA004479, BGIOSGA035020, BGIOSGA036474, BGIOSGA029444, BGIOSGA027687, BGIOSGA014478, BGIOSGA020257, BGIOSGA000107, BGIOSGA016737, BGIOSGA000022, BGIOSGA034048, BGIOSGA037023, BGIOSGA024164, BGIOSGA020462, BGIOSGA033377,
BGIOSGA023601, BGIOSGA023511, BGIOSGA002890, BGIOSGA011090, BGIOSGA018222, BGIOSGA027970, BGIOSGA023985, BGIOSGA017081, BGIOSGA009078, BGIOSGA005444, BGIOSGA026941, BGIOSGA030818, BGIOSGA036661, BGIOSGA007516, BGIOSGA005863, BGIOSGA005064, BGIOSGA034146, BGIOSGA008298, BGIOSGA015017, BGIOSGA033141, BGIOSGA009928, BGIOSGA025015, BGIOSGA013558, BGIOSGA035594, BGIOSGA021547,
BGIOSGA020951, BGIOSGA013313, BGIOSGA014077, BGIOSGA030665, BGIOSGA027157, BGIOSGA035339, BGIOSGA037459, BGIOSGA021669, BGIOSGA020359, BGIOSGA000163, BGIOSGA020035, BGIOSGA028488, BGIOSGA006253, BGIOSGA003918, BGIOSGA034291, BGIOSGA026566, BGIOSGA003310, BGIOSGA022497, BGIOSGA009670, BGIOSGA013932, BGIOSGA028702, BGIOSGA038000, BGIOSGA000242, BGIOSGA023904, BGIOSGA012145,
BGIOSGA007007, BGIOSGA003070, BGIOSGA037634, BGIOSGA006816, BGIOSGA007040, BGIOSGA020204, BGIOSGA003257, BGIOSGA013549, BGIOSGA015051, BGIOSGA024472, BGIOSGA008623, BGIOSGA035586, BGIOSGA021838, BGIOSGA001637, BGIOSGA024316, BGIOSGA035106, BGIOSGA020811, BGIOSGA035452, BGIOSGA016106, BGIOSGA000221, BGIOSGA016294, BGIOSGA009168, BGIOSGA036596, BGIOSGA035405, BGIOSGA031899,
BGIOSGA010516, BGIOSGA025217, BGIOSGA031905, BGIOSGA034627, BGIOSGA025517, BGIOSGA017938, BGIOSGA005382, BGIOSGA037510, BGIOSGA026200, BGIOSGA012271, BGIOSGA008187, BGIOSGA026282, BGIOSGA038796, BGIOSGA017179, BGIOSGA017960, BGIOSGA010196, BGIOSGA033033, BGIOSGA001538, BGIOSGA035456, BGIOSGA024820, BGIOSGA031210, BGIOSGA033746, BGIOSGA025079, BGIOSGA013956, BGIOSGA034508,
BGIOSGA027315, BGIOSGA005801, BGIOSGA039725, BGIOSGA027788, BGIOSGA036317, BGIOSGA018331, BGIOSGA026413, BGIOSGA005144, BGIOSGA024083, BGIOSGA018238, BGIOSGA027258, BGIOSGA036472, BGIOSGA004396, BGIOSGA008713, BGIOSGA016143, BGIOSGA032448, BGIOSGA012413, BGIOSGA009362, BGIOSGA027355, BGIOSGA018775, BGIOSGA005987, BGIOSGA003415, BGIOSGA002189, BGIOSGA017108, BGIOSGA032865,
BGIOSGA006676, BGIOSGA005044, BGIOSGA015954, BGIOSGA021267, BGIOSGA003973, BGIOSGA040474, BGIOSGA036635, BGIOSGA007833, BGIOSGA031365, BGIOSGA031608, BGIOSGA004108, BGIOSGA031657, BGIOSGA007598, BGIOSGA030250, BGIOSGA027336, BGIOSGA031368, BGIOSGA021893, BGIOSGA029126, BGIOSGA013418, BGIOSGA014067, BGIOSGA011800, BGIOSGA018382, BGIOSGA037997, BGIOSGA006237, BGIOSGA025379,
BGIOSGA024764, BGIOSGA026508, BGIOSGA023286, BGIOSGA019824, BGIOSGA006989, BGIOSGA006836, BGIOSGA021944, BGIOSGA037112, BGIOSGA040310, BGIOSGA033430, BGIOSGA001907, BGIOSGA003733, BGIOSGA017417, BGIOSGA010778, BGIOSGA015749, BGIOSGA000169, BGIOSGA026084, BGIOSGA004992, BGIOSGA000148, BGIOSGA013537, BGIOSGA019566, BGIOSGA028375, BGIOSGA030131, BGIOSGA026599, BGIOSGA016895,
BGIOSGA026476, BGIOSGA027081, BGIOSGA028092, BGIOSGA023154, BGIOSGA009305, BGIOSGA032762, BGIOSGA001039, BGIOSGA006773, BGIOSGA034563, BGIOSGA001946, BGIOSGA019806, BGIOSGA013726, BGIOSGA021304, BGIOSGA005969, BGIOSGA021817, BGIOSGA018966, BGIOSGA012532, BGIOSGA008885, BGIOSGA039583, BGIOSGA029530, BGIOSGA026739, BGIOSGA021780, BGIOSGA019168, BGIOSGA020194, BGIOSGA028778,
BGIOSGA018835, BGIOSGA028460, BGIOSGA039467, BGIOSGA028280, BGIOSGA032555, BGIOSGA026997, BGIOSGA023324, BGIOSGA032326, BGIOSGA035426, BGIOSGA012452, BGIOSGA011292, BGIOSGA030315, BGIOSGA035911, BGIOSGA035916, BGIOSGA000386, BGIOSGA008412, BGIOSGA004654, BGIOSGA006280, BGIOSGA003869, BGIOSGA012010, BGIOSGA006483, BGIOSGA029624, BGIOSGA028833, BGIOSGA014548, BGIOSGA011418,
BGIOSGA003903, BGIOSGA029332, BGIOSGA014532, BGIOSGA026319, BGIOSGA027574, BGIOSGA026689, BGIOSGA030806, BGIOSGA032410, BGIOSGA026175, BGIOSGA029710, BGIOSGA003838, BGIOSGA003088, BGIOSGA030844, BGIOSGA029996, BGIOSGA021383, BGIOSGA012388, BGIOSGA036588, BGIOSGA030240, BGIOSGA001583, BGIOSGA010534, BGIOSGA029678, BGIOSGA016826, BGIOSGA034876, BGIOSGA000140, BGIOSGA015085,
BGIOSGA026348, BGIOSGA003512, BGIOSGA005506, BGIOSGA033937, BGIOSGA013684, BGIOSGA013797, BGIOSGA002553, BGIOSGA020677, BGIOSGA020879, BGIOSGA008411, BGIOSGA001887, BGIOSGA018548, BGIOSGA036963, BGIOSGA013496, BGIOSGA035440, BGIOSGA033362, BGIOSGA035252, BGIOSGA015354, BGIOSGA017135, BGIOSGA000903, BGIOSGA020926, BGIOSGA026950, BGIOSGA007191, BGIOSGA000492, BGIOSGA008974,
BGIOSGA015295, BGIOSGA009619, BGIOSGA038911, BGIOSGA028623, BGIOSGA008958, BGIOSGA010136, BGIOSGA008063, BGIOSGA005332, BGIOSGA024956, BGIOSGA023194, BGIOSGA020404, BGIOSGA007533, BGIOSGA038007, BGIOSGA009546, BGIOSGA003241, BGIOSGA013660, BGIOSGA022678, BGIOSGA025913, BGIOSGA010229, BGIOSGA010154, BGIOSGA020678, BGIOSGA012696, BGIOSGA035906, BGIOSGA002352, BGIOSGA006630,
BGIOSGA030795, BGIOSGA035991, BGIOSGA022198, BGIOSGA032862, BGIOSGA034666, BGIOSGA017091, BGIOSGA002190, BGIOSGA025222, BGIOSGA014674, BGIOSGA037613, BGIOSGA006973, BGIOSGA029227, BGIOSGA038107, BGIOSGA022269, BGIOSGA018316, BGIOSGA038287, BGIOSGA037058, BGIOSGA023115, BGIOSGA022587, BGIOSGA028090, BGIOSGA006999, BGIOSGA017826, BGIOSGA002216, BGIOSGA031240, BGIOSGA015480,
BGIOSGA020256, BGIOSGA010022, BGIOSGA013061, BGIOSGA025160, BGIOSGA003996, BGIOSGA017450, BGIOSGA000102, BGIOSGA004991, BGIOSGA013586, BGIOSGA038499, BGIOSGA010245, BGIOSGA011786, BGIOSGA002073, BGIOSGA025024, BGIOSGA015092, BGIOSGA004715, BGIOSGA020367, BGIOSGA039572, BGIOSGA022020, BGIOSGA015108, BGIOSGA011816, BGIOSGA037050, BGIOSGA020787, BGIOSGA009918, BGIOSGA038253,
BGIOSGA020234, BGIOSGA005254, BGIOSGA006476, BGIOSGA015435, BGIOSGA010565, BGIOSGA003977, BGIOSGA019082, BGIOSGA015050, BGIOSGA001516, BGIOSGA006063, BGIOSGA007832, BGIOSGA036989, BGIOSGA026921, BGIOSGA033656, BGIOSGA033934, BGIOSGA011042, BGIOSGA016087, BGIOSGA031963, BGIOSGA029821, BGIOSGA025540, BGIOSGA014197, BGIOSGA016467, BGIOSGA024979, BGIOSGA013959, BGIOSGA001146,
BGIOSGA006017, BGIOSGA037801, BGIOSGA035925, BGIOSGA013025, BGIOSGA018791, BGIOSGA005305, BGIOSGA011100, BGIOSGA021818, BGIOSGA031100, BGIOSGA019372, BGIOSGA007424, BGIOSGA020719, BGIOSGA017984, BGIOSGA032300, BGIOSGA013039, BGIOSGA001385, BGIOSGA008432, BGIOSGA004364, BGIOSGA013305, BGIOSGA010926, BGIOSGA002062, BGIOSGA026552, BGIOSGA038998, BGIOSGA026573, BGIOSGA009908,
BGIOSGA032962, BGIOSGA021742, BGIOSGA015325, BGIOSGA010912, BGIOSGA003067, BGIOSGA019295, BGIOSGA029473, BGIOSGA020215, BGIOSGA010467, BGIOSGA008925, BGIOSGA009954, BGIOSGA004676, BGIOSGA018376, BGIOSGA016203, BGIOSGA004165, BGIOSGA028729, BGIOSGA008706, BGIOSGA030999, BGIOSGA009501, BGIOSGA010464, BGIOSGA011330, BGIOSGA037414, BGIOSGA013843, BGIOSGA033128, BGIOSGA036371,
BGIOSGA025056, BGIOSGA034800, BGIOSGA016494, BGIOSGA015212, BGIOSGA029980, BGIOSGA019290, BGIOSGA032960, BGIOSGA026511, BGIOSGA036843, BGIOSGA035169, BGIOSGA003666, BGIOSGA036825, BGIOSGA010248, BGIOSGA023363, BGIOSGA035785, BGIOSGA003175, BGIOSGA031605, BGIOSGA002108, BGIOSGA004169, BGIOSGA024915, BGIOSGA011273, BGIOSGA016296, BGIOSGA000507, BGIOSGA020738, BGIOSGA004559,
BGIOSGA020703, BGIOSGA037444, BGIOSGA014252, BGIOSGA024494, BGIOSGA028586, BGIOSGA027626, BGIOSGA035923, BGIOSGA009503, BGIOSGA032315, BGIOSGA024213, BGIOSGA029873, BGIOSGA025673, BGIOSGA029854, BGIOSGA023922, BGIOSGA033675, BGIOSGA032683, BGIOSGA034823, BGIOSGA002461, BGIOSGA021977, BGIOSGA012865, BGIOSGA036051, BGIOSGA020469, BGIOSGA032546, BGIOSGA030330, BGIOSGA015110,
BGIOSGA003792, BGIOSGA031526, BGIOSGA006303, BGIOSGA022504, BGIOSGA015958, BGIOSGA001985, BGIOSGA027558, BGIOSGA008315, BGIOSGA030213, BGIOSGA012137, BGIOSGA009487, BGIOSGA009135, BGIOSGA032682, BGIOSGA028900, BGIOSGA003240, BGIOSGA002484, BGIOSGA014336, BGIOSGA020196, BGIOSGA034190, BGIOSGA023910, BGIOSGA013303, BGIOSGA001165, BGIOSGA030758, BGIOSGA026211, BGIOSGA014183,
BGIOSGA029111, BGIOSGA013438, BGIOSGA010631, BGIOSGA015419, BGIOSGA001295, BGIOSGA007852, BGIOSGA011745, BGIOSGA012652, BGIOSGA016676, BGIOSGA014703, BGIOSGA019808, BGIOSGA001965, BGIOSGA019871, BGIOSGA023232, BGIOSGA035683, BGIOSGA012809, BGIOSGA013983, BGIOSGA004236, BGIOSGA026730, BGIOSGA005644, BGIOSGA014250, BGIOSGA025564, BGIOSGA012484, BGIOSGA026938, BGIOSGA036208,
BGIOSGA005966, BGIOSGA026587, BGIOSGA022429, BGIOSGA030603, BGIOSGA016010, BGIOSGA011719, BGIOSGA024568, BGIOSGA037688, BGIOSGA020580, BGIOSGA013407, BGIOSGA013531, BGIOSGA034831, BGIOSGA000103, BGIOSGA031182, BGIOSGA020549, BGIOSGA000508, BGIOSGA018991, BGIOSGA020026, BGIOSGA001305, BGIOSGA017667, BGIOSGA004118, BGIOSGA025983, BGIOSGA035158, BGIOSGA023800, BGIOSGA032733,
BGIOSGA022932, BGIOSGA008921, BGIOSGA033188, BGIOSGA023100, BGIOSGA029548, BGIOSGA028406, BGIOSGA039258, BGIOSGA005761, BGIOSGA034914, BGIOSGA002801, BGIOSGA028342, BGIOSGA008703, BGIOSGA040331, BGIOSGA012781, BGIOSGA021625, BGIOSGA019207, BGIOSGA015825, BGIOSGA032330, BGIOSGA019735, BGIOSGA008537, BGIOSGA029705, BGIOSGA021676, BGIOSGA036554, BGIOSGA031631, BGIOSGA036218,
BGIOSGA019314, BGIOSGA008462, BGIOSGA005217, BGIOSGA021170, BGIOSGA031056, BGIOSGA029169, BGIOSGA036566, BGIOSGA004597, BGIOSGA006132, BGIOSGA009396, BGIOSGA010501, BGIOSGA017407, BGIOSGA000715, BGIOSGA013484, BGIOSGA026548, BGIOSGA000185, BGIOSGA024038, BGIOSGA040481, BGIOSGA002605, BGIOSGA019853, BGIOSGA006344, BGIOSGA011925, BGIOSGA032004, BGIOSGA005440, BGIOSGA007712,
BGIOSGA021341, BGIOSGA029801, BGIOSGA017321, BGIOSGA004681, BGIOSGA009845, BGIOSGA000440, BGIOSGA010800, BGIOSGA037568, BGIOSGA022109, BGIOSGA001692, BGIOSGA014626, BGIOSGA016378, BGIOSGA037292, BGIOSGA002588, BGIOSGA018114, BGIOSGA013404, BGIOSGA038655, BGIOSGA011174, BGIOSGA011350, BGIOSGA036642, BGIOSGA013358, BGIOSGA012048, BGIOSGA019740, BGIOSGA018470, BGIOSGA025323,
BGIOSGA001670, BGIOSGA029288, BGIOSGA017529, BGIOSGA031049, BGIOSGA030155, BGIOSGA034681, BGIOSGA019809, BGIOSGA030619, BGIOSGA022387, BGIOSGA016948, BGIOSGA029555, BGIOSGA033671, BGIOSGA011561, BGIOSGA026981, BGIOSGA006050, BGIOSGA011419, BGIOSGA034262, BGIOSGA023525, BGIOSGA017608, BGIOSGA021030, BGIOSGA008622, BGIOSGA002614, BGIOSGA011847, BGIOSGA026274, BGIOSGA024982,
BGIOSGA011556, BGIOSGA022620, BGIOSGA022239, BGIOSGA002912, BGIOSGA023837, BGIOSGA022528, BGIOSGA007657, BGIOSGA011348, BGIOSGA024446, BGIOSGA007636, BGIOSGA001803, BGIOSGA020086, BGIOSGA001079, BGIOSGA004781, BGIOSGA012693, BGIOSGA031683, BGIOSGA020259, BGIOSGA036912, BGIOSGA036540, BGIOSGA029547, BGIOSGA005646, BGIOSGA039874, BGIOSGA039013, BGIOSGA028889, BGIOSGA035747,
BGIOSGA027003, BGIOSGA019250, BGIOSGA020773, BGIOSGA011750, BGIOSGA006414, BGIOSGA005363, BGIOSGA015884, BGIOSGA021041, BGIOSGA010867, BGIOSGA011096, BGIOSGA024941, BGIOSGA022321, BGIOSGA016942, BGIOSGA022015, BGIOSGA025988, BGIOSGA031506, BGIOSGA031254, BGIOSGA001259, BGIOSGA000101, BGIOSGA018957, BGIOSGA033143, BGIOSGA007300, BGIOSGA001253, BGIOSGA001366, BGIOSGA016085,
BGIOSGA006878, BGIOSGA003823, BGIOSGA004945, BGIOSGA026438, BGIOSGA012366, BGIOSGA037315, BGIOSGA028278, BGIOSGA023231, BGIOSGA011341, BGIOSGA035978, BGIOSGA017811, BGIOSGA024885, BGIOSGA007861, BGIOSGA018423, BGIOSGA019574, BGIOSGA029867, BGIOSGA002708, BGIOSGA039107, BGIOSGA016272, BGIOSGA035866, BGIOSGA035089, BGIOSGA023501, BGIOSGA037170, BGIOSGA016576, BGIOSGA022575,
BGIOSGA032691, BGIOSGA032010, BGIOSGA008204, BGIOSGA016337, BGIOSGA000815, BGIOSGA007877, BGIOSGA034113, BGIOSGA014959, BGIOSGA019258, BGIOSGA008846, BGIOSGA026394, BGIOSGA025126, BGIOSGA020024, BGIOSGA019218, BGIOSGA005891, BGIOSGA018995, BGIOSGA013802, BGIOSGA019487, BGIOSGA037942, BGIOSGA010748, BGIOSGA038514, BGIOSGA015490, BGIOSGA025092, BGIOSGA034529, BGIOSGA025063,
BGIOSGA023596, BGIOSGA032207, BGIOSGA012370, BGIOSGA014147, BGIOSGA020605, BGIOSGA032778, BGIOSGA004814, BGIOSGA016440, BGIOSGA027522, BGIOSGA040491, BGIOSGA008079, BGIOSGA021011, BGIOSGA014966, BGIOSGA018040, BGIOSGA025703, BGIOSGA028357, BGIOSGA037887, BGIOSGA028734, BGIOSGA027935, BGIOSGA002945, BGIOSGA023844, BGIOSGA004519, BGIOSGA017434, BGIOSGA004219, BGIOSGA002101,
BGIOSGA039391, BGIOSGA021174, BGIOSGA013332, BGIOSGA040511, BGIOSGA027612, BGIOSGA006674, BGIOSGA026444, BGIOSGA000246, BGIOSGA034218, BGIOSGA002327, BGIOSGA024522, BGIOSGA000639, BGIOSGA005980, BGIOSGA008129, BGIOSGA036066, BGIOSGA002421, BGIOSGA007463, BGIOSGA022555, BGIOSGA033378, BGIOSGA035302, BGIOSGA032795, BGIOSGA001771, BGIOSGA022843, BGIOSGA012679, BGIOSGA002436,
BGIOSGA011497, BGIOSGA018757, BGIOSGA002296, BGIOSGA013939, BGIOSGA029872, BGIOSGA020434, BGIOSGA028455, BGIOSGA040510, BGIOSGA009208, BGIOSGA001005, BGIOSGA018069, BGIOSGA025124, BGIOSGA023495, BGIOSGA035775, BGIOSGA010170, BGIOSGA037093, BGIOSGA025925, BGIOSGA011066, BGIOSGA012851, BGIOSGA020860, BGIOSGA014413, BGIOSGA001714, BGIOSGA013063, BGIOSGA022716, BGIOSGA005296,
BGIOSGA015730, BGIOSGA030351, BGIOSGA037176, BGIOSGA013936, BGIOSGA036543, BGIOSGA036092, BGIOSGA026080, BGIOSGA035208, BGIOSGA004150, BGIOSGA018549, BGIOSGA026326, BGIOSGA016267, BGIOSGA038250, BGIOSGA014943, BGIOSGA009204, BGIOSGA030378, BGIOSGA015010, BGIOSGA000330, BGIOSGA029380, BGIOSGA019163, BGIOSGA017337, BGIOSGA039756, BGIOSGA011294, BGIOSGA001083, BGIOSGA031612,
BGIOSGA015149, BGIOSGA027379, BGIOSGA018626, BGIOSGA017394, BGIOSGA037263, BGIOSGA032513, BGIOSGA006133, BGIOSGA007503, BGIOSGA017484, BGIOSGA031124, BGIOSGA019870, BGIOSGA037618, BGIOSGA025369, BGIOSGA033279, BGIOSGA012317, BGIOSGA037825, BGIOSGA028496, BGIOSGA025975, BGIOSGA023642, BGIOSGA020542, BGIOSGA027625, BGIOSGA030605, BGIOSGA006729, BGIOSGA008594, BGIOSGA015979,
BGIOSGA027361, BGIOSGA002075, BGIOSGA027479, BGIOSGA017561, BGIOSGA009859, BGIOSGA027374, BGIOSGA024852, BGIOSGA006213, BGIOSGA005543, BGIOSGA002955, BGIOSGA004153, BGIOSGA038246, BGIOSGA007298, BGIOSGA012599, BGIOSGA018275, BGIOSGA031403, BGIOSGA038617, BGIOSGA034354, BGIOSGA023496, BGIOSGA019617, BGIOSGA023096, BGIOSGA005071, BGIOSGA011007, BGIOSGA022356, BGIOSGA032196,
BGIOSGA021577, BGIOSGA029105, BGIOSGA026477, BGIOSGA030235, BGIOSGA007511, BGIOSGA035873, BGIOSGA020104, BGIOSGA027990, BGIOSGA023358, BGIOSGA024513, BGIOSGA007912, BGIOSGA040645, BGIOSGA024392, BGIOSGA027418, BGIOSGA016957, BGIOSGA038894, BGIOSGA006186, BGIOSGA035330, BGIOSGA005714, BGIOSGA013399, BGIOSGA026716, BGIOSGA031384, BGIOSGA037875, BGIOSGA037708, BGIOSGA037754,
BGIOSGA033440, BGIOSGA001163, BGIOSGA028810, BGIOSGA009841, BGIOSGA008613, BGIOSGA038024, BGIOSGA010000, BGIOSGA037683, BGIOSGA005016, BGIOSGA030971, BGIOSGA001015, BGIOSGA006748, BGIOSGA011391, BGIOSGA027200, BGIOSGA016972, BGIOSGA037757, BGIOSGA013636, BGIOSGA012061, BGIOSGA027051, BGIOSGA034527, BGIOSGA023462, BGIOSGA026082, BGIOSGA036594, BGIOSGA012783, BGIOSGA014373,
BGIOSGA003650, BGIOSGA018101, BGIOSGA005853, BGIOSGA030517, BGIOSGA037250, BGIOSGA026955, BGIOSGA026378, BGIOSGA002414, BGIOSGA033324, BGIOSGA001212, BGIOSGA009479, BGIOSGA003346, BGIOSGA035438, BGIOSGA037664, BGIOSGA027270, BGIOSGA007517, BGIOSGA001716, BGIOSGA010869, BGIOSGA038376, BGIOSGA006942, BGIOSGA031719, BGIOSGA022527, BGIOSGA031118, BGIOSGA001963, BGIOSGA016766,
BGIOSGA035863, BGIOSGA023778, BGIOSGA022622, BGIOSGA021664, BGIOSGA028976, BGIOSGA026262, BGIOSGA009599, BGIOSGA024821, BGIOSGA029136, BGIOSGA040192, BGIOSGA022510, BGIOSGA018536, BGIOSGA020088, BGIOSGA015834, BGIOSGA003416, BGIOSGA014553, BGIOSGA027708, BGIOSGA002540, BGIOSGA001508, BGIOSGA033901, BGIOSGA022293, BGIOSGA027629, BGIOSGA033488, BGIOSGA025756, BGIOSGA028096,
BGIOSGA037100, BGIOSGA029359, BGIOSGA027254, BGIOSGA027322, BGIOSGA004492, BGIOSGA016498, BGIOSGA026046, BGIOSGA020939, BGIOSGA014269, BGIOSGA011173, BGIOSGA018631, BGIOSGA003594, BGIOSGA021819, BGIOSGA036552, BGIOSGA000750, BGIOSGA033075, BGIOSGA006001, BGIOSGA029703, BGIOSGA016885, BGIOSGA001147, BGIOSGA023297, BGIOSGA022245, BGIOSGA009649, BGIOSGA018061, BGIOSGA001340,
BGIOSGA035757, BGIOSGA033435, BGIOSGA036980, BGIOSGA012579, BGIOSGA006073, BGIOSGA000298, BGIOSGA013831, BGIOSGA002459, BGIOSGA036390, BGIOSGA012527, BGIOSGA036204, BGIOSGA018947, BGIOSGA005182, BGIOSGA026047, BGIOSGA004765, BGIOSGA006207, BGIOSGA002238, BGIOSGA034158, BGIOSGA024728, BGIOSGA001273, BGIOSGA032387, BGIOSGA037698, BGIOSGA021672, BGIOSGA020506, BGIOSGA008267,
BGIOSGA009185, BGIOSGA022450, BGIOSGA035952, BGIOSGA010544, BGIOSGA032773, BGIOSGA033936, BGIOSGA036370, BGIOSGA036504, BGIOSGA037701, BGIOSGA013275, BGIOSGA005367, BGIOSGA002498, BGIOSGA022477, BGIOSGA021974, BGIOSGA028148, BGIOSGA030862, BGIOSGA014615, BGIOSGA004868, BGIOSGA038179, BGIOSGA012287, BGIOSGA014637, BGIOSGA015213, BGIOSGA032465, BGIOSGA008384, BGIOSGA016256,
BGIOSGA021378, BGIOSGA029858, BGIOSGA027058, BGIOSGA007548, BGIOSGA021901, BGIOSGA039686, BGIOSGA026527, BGIOSGA018972, BGIOSGA004502, BGIOSGA021169, BGIOSGA032036, BGIOSGA037389, BGIOSGA018028, BGIOSGA017714, BGIOSGA039240, BGIOSGA040657, BGIOSGA021586, BGIOSGA035699, BGIOSGA039708, BGIOSGA003453, BGIOSGA004464, BGIOSGA001106, BGIOSGA033003, BGIOSGA015616, BGIOSGA037422,
BGIOSGA028017, BGIOSGA024135, BGIOSGA000786, BGIOSGA006441, BGIOSGA036311, BGIOSGA039637, BGIOSGA026889, BGIOSGA003529, BGIOSGA006672, BGIOSGA023761, BGIOSGA003886, BGIOSGA025609, BGIOSGA034351, BGIOSGA020000, BGIOSGA029615, BGIOSGA006874, BGIOSGA004778, BGIOSGA010083, BGIOSGA017541, BGIOSGA008680, BGIOSGA030776, BGIOSGA008630, BGIOSGA025119, BGIOSGA026900, BGIOSGA027634,
BGIOSGA009203, BGIOSGA015546, BGIOSGA003868, BGIOSGA019078, BGIOSGA012470, BGIOSGA010346, BGIOSGA006486, BGIOSGA014816, BGIOSGA025689, BGIOSGA029133, BGIOSGA000111, BGIOSGA009522, BGIOSGA015903, BGIOSGA003985, BGIOSGA014151, BGIOSGA030370, BGIOSGA011896, BGIOSGA022359, BGIOSGA021629, BGIOSGA022035, BGIOSGA001734, BGIOSGA019983, BGIOSGA007675, BGIOSGA016909, BGIOSGA018696,
BGIOSGA031665, BGIOSGA014660, BGIOSGA015476, BGIOSGA032740, BGIOSGA023524, BGIOSGA020336, BGIOSGA037277, BGIOSGA026158, BGIOSGA006925, BGIOSGA025806, BGIOSGA036851, BGIOSGA011653, BGIOSGA002875, BGIOSGA009704, BGIOSGA027422, BGIOSGA013974, BGIOSGA012415, BGIOSGA024692, BGIOSGA016540, BGIOSGA024245, BGIOSGA018710, BGIOSGA010918, BGIOSGA014268, BGIOSGA007722, BGIOSGA028888,
BGIOSGA037953, BGIOSGA030494, BGIOSGA014870, BGIOSGA017236, BGIOSGA003760, BGIOSGA024709, BGIOSGA020496, BGIOSGA035982, BGIOSGA030544, BGIOSGA000452, BGIOSGA035828, BGIOSGA019456, BGIOSGA027095, BGIOSGA019577, BGIOSGA010036, BGIOSGA029940, BGIOSGA014916, BGIOSGA019489, BGIOSGA011865, BGIOSGA000827, BGIOSGA002748, BGIOSGA034762, BGIOSGA036229, BGIOSGA000728, BGIOSGA030434,
BGIOSGA033662, BGIOSGA009087, BGIOSGA011999, BGIOSGA032987, BGIOSGA033802, BGIOSGA008037, BGIOSGA013747, BGIOSGA000810, BGIOSGA005872, BGIOSGA022372, BGIOSGA037122, BGIOSGA012327, BGIOSGA017232, BGIOSGA012225, BGIOSGA000460, BGIOSGA012682, BGIOSGA017684, BGIOSGA029693, BGIOSGA037973, BGIOSGA025970, BGIOSGA007194, BGIOSGA022419, BGIOSGA024312, BGIOSGA035868, BGIOSGA027417

Regulon: BGIOSGA002846 targets
